Clusters of the STRING functional association network
Organism: Trifolium pratense
Each line gives the genes, then the name.

L195_g002289, L195_g002288, L195_g004456, L195_g005453, L195_g013352 -> Mixed, incl. Chromo domain subgroup, and Rad18, zinc finger UBZ4-type
L195_g056675, L195_g030196, L195_g011724, L195_g032713, L195_g036194, L195_g046583, L195_g017132, L195_g003257, L195_g003605, L195_g005782, L195_g007763, L195_g010622 -> Mixed, incl. Polymerase/histidinol phosphatase-like, and Queuine tRNA-ribosyltransferase
L195_g030196, L195_g017132, L195_g003257, L195_g003605, L195_g007763 -> Queuine tRNA-ribosyltransferase, and Polymerase/histidinol phosphatase-like
L195_g048369, L195_g028249, L195_g019187, L195_g001595, L195_g005016, L195_g013073, L195_g013728 -> Mixed, incl. Alkyl hydroperoxide reductase subunit C/ Thiol specific antioxidant, and Thioredoxin-like 3-3
L195_g048157, L195_g049586, L195_g058768, L195_g050877, L195_g059576, L195_g059569, L195_g059794, L195_g059866, L195_g059939, L195_g060093, L195_g060117, L195_g060616, L195_g060779, L195_g052610, L195_g052794, L195_g061157, L195_g053082, L195_g061662, L195_g054214, L195_g062452, L195_g054485, L195_g055595, L195_g055653, L195_g063927, L195_g056520, L195_g028395, L195_g030727, L195_g030846, L195_g031105, L195_g031546, L195_g035140, L195_g035215, L195_g040851, L195_g041348, L195_g046947, L195_g016453, L195_g001030, L195_g001990, L195_g003475, L195_g006100, L195_g007998 -> Reverse transcriptase, RNA-dependent DNA polymerase, and Integrase core domain
L195_g049586, L195_g058768, L195_g050877, L195_g059576, L195_g059569, L195_g059794, L195_g059866, L195_g059939, L195_g060117, L195_g060616, L195_g060779, L195_g052610, L195_g052794, L195_g061157, L195_g062452, L195_g055595, L195_g055653, L195_g030727, L195_g030846, L195_g031105, L195_g031546, L195_g040851, L195_g041348, L195_g001030, L195_g007998 -> Mostly uncharacterized, incl. DNA integration, and Integrase core domain
L195_g049586, L195_g058768, L195_g059576, L195_g059569, L195_g059794, L195_g059866, L195_g052610, L195_g052794, L195_g062452, L195_g055595, L195_g055653, L195_g030846, L195_g031546, L195_g040851 -> Integrase core domain, and Reverse transcriptase, RNA-dependent DNA polymerase
L195_g049586, L195_g059866, L195_g052794, L195_g062452, L195_g030846, L195_g040851 -> Reverse transcriptase, RNA-dependent DNA polymerase
L195_g059569, L195_g059794, L195_g052610, L195_g055595, L195_g031546 -> Mixed, incl. Integrase core domain
L195_g050877, L195_g059939, L195_g060117, L195_g060616, L195_g060779, L195_g031105 -> Mixed, incl. DNA integration, and DDE transposase retroviral integrase sub-family
L195_g048157, L195_g060093, L195_g053082, L195_g061662, L195_g054214, L195_g054485, L195_g063927, L195_g056520, L195_g028395, L195_g035140, L195_g035215, L195_g046947, L195_g016453, L195_g001990, L195_g003475, L195_g006100 -> Reverse transcriptase, RNA-dependent DNA polymerase
L195_g048157, L195_g060093, L195_g053082, L195_g061662, L195_g056520, L195_g028395, L195_g035140, L195_g046947, L195_g001990, L195_g003475, L195_g006100 -> Reverse transcriptase, RNA-dependent DNA polymerase
L195_g048157, L195_g060093, L195_g061662, L195_g035140, L195_g046947, L195_g003475 -> Reverse transcriptase, RNA-dependent DNA polymerase
L195_g058382, L195_g051343, L195_g051462, L195_g051650, L195_g054056, L195_g055777, L195_g031220, L195_g031837, L195_g033272, L195_g034035, L195_g038742, L195_g038865, L195_g039716, L195_g040152, L195_g041601, L195_g043721, L195_g044076, L195_g044643, L195_g044919, L195_g015167, L195_g015921, calnexin-3, calnexin-4, L195_g023050, L195_g023073, L195_g023521, L195_g024582, L195_g025281, L195_g001444, L195_g001581, L195_g001858, L195_g002032, L195_g002107, L195_g002111, L195_g002125, L195_g003326, L195_g003870, L195_g004587, L195_g006667, L195_g007037, L195_g007352, L195_g010183, L195_g011676, L195_g013344 -> Mixed, incl. Protein disulfide isomerase activity, and Thiol oxidase activity
L195_g053082, L195_g056520, L195_g028395, L195_g001990, L195_g006100 -> RNA-directed DNA polymerase, and Reverse transcriptase, RNA-dependent DNA polymerase
L195_g054214, L195_g054485, L195_g063927, L195_g035215, L195_g016453 -> Reverse transcriptase, RNA-dependent DNA polymerase
L195_g058381, L195_g050077, L195_g058942, L195_g059015, L195_g059077, L195_g050785, L195_g059273, L195_g059738, L195_g051742, L195_g051940, L195_g060525, L195_g053554, L195_g053583, L195_g053884, L195_g062353, L195_g063294, L195_g063403, L195_g056159, L195_g057079, L195_g057702, L195_g028202, L195_g028644, L195_g029242, L195_g032037, L195_g033470, L195_g023244, L195_g026331 -> Reverse transcriptase, RNA-dependent DNA polymerase, and DDE transposase retroviral integrase sub-family
L195_g058381, L195_g050077, L195_g058942, L195_g059015, L195_g059273, L195_g059738, L195_g051742, L195_g051940, L195_g053554, L195_g053884, L195_g062353, L195_g063294, L195_g063403, L195_g056159, L195_g057079, L195_g028202, L195_g028644, L195_g029242, L195_g033470, L195_g023244, L195_g026331 -> Reverse transcriptase, RNA-dependent DNA polymerase, and GAG-pre-integrase domain
L195_g050077, L195_g058942, L195_g059015, L195_g051742, L195_g051940, L195_g053554, L195_g053884, L195_g063403, L195_g028202, L195_g029242, L195_g033470, L195_g023244 -> DDE transposase retroviral integrase sub-family, and Reverse transcriptase, RNA-dependent DNA polymerase
L195_g058942, L195_g051742, L195_g063403, L195_g028202, L195_g023244 -> Integrase, catalytic core
L195_g058382, L195_g051343, L195_g051462, L195_g051650, L195_g054056, L195_g055777, L195_g031220, L195_g031837, L195_g033272, L195_g034035, L195_g038742, L195_g039716, L195_g041601, L195_g043721, L195_g044076, L195_g044643, L195_g015167, calnexin-3, calnexin-4, L195_g023050, L195_g023073, L195_g024582, L195_g025281, L195_g001444, L195_g001581, L195_g001858, L195_g002032, L195_g002107, L195_g002111, L195_g002125, L195_g003326, L195_g003870, L195_g004587, L195_g006667, L195_g007037, L195_g007352, L195_g010183, L195_g013344 -> Mixed, incl. Protein disulfide isomerase activity, and Thiol oxidase activity
L195_g058381, L195_g059273, L195_g059738, L195_g028644, L195_g026331 -> Reverse transcriptase, RNA-dependent DNA polymerase
L195_g058382, L195_g051343, L195_g051462, L195_g051650, L195_g055777, L195_g031220, L195_g033272, L195_g034035, L195_g038742, L195_g039716, L195_g041601, L195_g043721, L195_g044076, L195_g015167, calnexin-3, calnexin-4, L195_g023050, L195_g023073, L195_g024582, L195_g025281, L195_g001444, L195_g001581, L195_g001858, L195_g002111, L195_g002125, L195_g003326, L195_g003870, L195_g004587, L195_g007037, L195_g007352, L195_g010183 -> Mixed, incl. Protein disulfide isomerase activity, and Calreticulin family
L195_g059077, L195_g050785, L195_g060525, L195_g053583, L195_g057702, L195_g032037 -> Mixed, incl. RNA-directed DNA polymerase, and Retrotransposon Copia-like, N-terminal
L195_g049308, L195_g058021, L195_g049877, L195_g050302, L195_g050586, L195_g059236, L195_g051235, L195_g051377, L195_g051642, L195_g051950, L195_g052066, L195_g052425, L195_g052889, L195_g053071, L195_g053094, L195_g061375, L195_g061392, L195_g053630, L195_g054650, L195_g054700, L195_g063029, L195_g055155, L195_g055278, L195_g055629, L195_g055764, L195_g056176, L195_g056239, L195_g056344, L195_g056696, L195_g057389, L195_g028995, L195_g031768, L195_g037710, L195_g039647, L195_g040979, L195_g041544, L195_g042015, L195_g043925, L195_g043968, L195_g046494, L195_g046566, L195_g025666, L195_g026488, L195_g026630, L195_g000696, L195_g001815, L195_g001938, L195_g002427, L195_g006837, L195_g013185 -> Mixed, incl. GAG-pre-integrase domain, and Integrase core domain
L195_g058021, L195_g049877, L195_g050302, L195_g059236, L195_g051235, L195_g052066, L195_g052889, L195_g053071, L195_g053094, L195_g061375, L195_g061392, L195_g053630, L195_g054650, L195_g054700, L195_g063029, L195_g055764, L195_g056176, L195_g056239, L195_g056344, L195_g057389, L195_g028995, L195_g031768, L195_g037710, L195_g039647, L195_g040979, L195_g041544, L195_g043925, L195_g043968, L195_g046566, L195_g025666, L195_g026488, L195_g026630, L195_g000696, L195_g001815, L195_g001938, L195_g002427, L195_g013185 -> Mostly uncharacterized, incl. Integrase core domain, and GAG-pre-integrase domain
L195_g049877, L195_g050302, L195_g059236, L195_g052066, L195_g052889, L195_g053071, L195_g061375, L195_g053630, L195_g054650, L195_g054700, L195_g063029, L195_g056176, L195_g056239, L195_g056344, L195_g028995, L195_g031768, L195_g037710, L195_g039647, L195_g040979, L195_g041544, L195_g043925, L195_g043968, L195_g046566, L195_g025666, L195_g026630, L195_g000696, L195_g001815 -> Mixed, incl. Integrase core domain, and GAG-pre-integrase domain
L195_g050302, L195_g059236, L195_g052066, L195_g053630, L195_g054700, L195_g063029, L195_g056176, L195_g056239, L195_g056344, L195_g031768, L195_g037710, L195_g039647, L195_g041544, L195_g043925, L195_g043968, L195_g046566, L195_g025666, L195_g026630, L195_g000696, L195_g001815 -> Mixed, incl. Integrase core domain, and GAG-pre-integrase domain
L195_g051343, L195_g051462, L195_g033272, L195_g038742, L195_g039716, L195_g044076, calnexin-3, calnexin-4, L195_g025281, L195_g001444, L195_g001858, L195_g002111, L195_g002125, L195_g003326, L195_g004587, L195_g007037 -> Mixed, incl. Calreticulin family, and IRE1-TRAF2-ASK1 complex
L195_g059236, L195_g053630, L195_g054700, L195_g063029, L195_g056176, L195_g039647, L195_g043925, L195_g046566, L195_g025666, L195_g000696, L195_g001815 -> DDE transposase retroviral integrase sub-family, and Reverse transcriptase, RNA-dependent DNA polymerase
L195_g059236, L195_g063029, L195_g039647, L195_g043925, L195_g025666, L195_g000696 -> Mixed, incl. DDE transposase retroviral integrase sub-family
L195_g053630, L195_g054700, L195_g056176, L195_g046566, L195_g001815 -> Mixed, incl. DDE transposase retroviral integrase sub-family
L195_g033272, L195_g038742, L195_g039716, calnexin-3, calnexin-4, L195_g025281, L195_g001858, L195_g002125, L195_g004587, L195_g007037 -> Calreticulin family, and Thioredoxin-like domain
L195_g052066, L195_g056239, L195_g037710, L195_g041544, L195_g026630 -> Integrase core domain, and GAG-pre-integrase domain
L195_g049877, L195_g052889, L195_g053071, L195_g061375, L195_g054650, L195_g028995, L195_g040979 -> Mixed, incl. GAG-pre-integrase domain, and DDE transposase retroviral integrase sub-family
L195_g033272, L195_g038742, L195_g039716, calnexin-3, L195_g004587 -> Calreticulin family, and Interleukin-4 and Interleukin-13 signaling
L195_g058021, L195_g051235, L195_g053094, L195_g061392, L195_g055764, L195_g057389, L195_g026488, L195_g001938, L195_g002427, L195_g013185 -> Mostly uncharacterized, incl. Integrase core domain
L195_g058021, L195_g051235, L195_g061392, L195_g055764, L195_g057389 -> Uncharacterized
L195_g053094, L195_g026488, L195_g001938, L195_g002427, L195_g013185 -> Mixed, incl. Integrase core domain
L195_g049308, L195_g050586, L195_g051377, L195_g051642, L195_g051950, L195_g052425, L195_g055155, L195_g055278, L195_g055629, L195_g056696, L195_g042015, L195_g046494, L195_g006837 -> Mixed, incl. DDE transposase retroviral integrase sub-family, and GAG-pre-integrase domain
